# miR-9-5p (seed CUUUGGU)

Organism: Gallus gallus
Source: TargetScanHuman 8.0
Method: default predictions from seed matches in 3' UTRs; a lower score predicts stronger repression; sites lie in this species' sequence aligned to the human 3' UTR, and genes are matched by the human symbol

Members: gga-miR-9-5p UCUUUGGUUAUCUAGCUGUAUGA

Cumulative weighted context++ score -0.4 or lower (60):
CCDC43 GALNT3 TESK2 SGSM1 ONECUT1 KCNMB2 ANO1 MAEA ANKRD13A FOXN2 ONECUT3 BEND3 SGMS2 ANK2 MESDC1 NAP1L6 KCTD12 PHF13 ALCAM NUDT4 MYO1C TMEM248 CNOT6L SLC35B3 AP3B1
MBTPS1 GDNF KCNJ2 POU6F2 WASF2 FOXP2 ONECUT2 TAL2 FBN1 LDLRAP1 YBX3 RNF146 MXRA5 BAHD1 UBE2Z HMGA2 UPF3B POU2F1 ULK2 LRIG3 PRDM1 AP1S2 FAM46D PRDM6 NHSL1
TFRC TNC ZBTB1 LIN28B TAFA5 ARL4C UBE3C RAB11A RBM8A HMGXB3

Score from -0.4 to -0.2 (149):
- FAM117B (family with sequence similarity 117 member B)
- ADCY5 (adenylate cyclase 5)
- KLF7 (Kruppel like factor 7)
- ATF1 (activating transcription factor 1)
- DGKB (diacylglycerol kinase beta)
- SIRT1 (sirtuin 1)
- MBNL1 (muscleblind like splicing regulator 1)
- BICC1 (BicC family RNA binding protein 1)
- ERBIN (erbb2 interacting protein)
- AUH (AU RNA binding methylglutaconyl-CoA hydratase)
- MAF (MAF bZIP transcription factor)
- MAP7 (microtubule associated protein 7)
- GABRB2 (gamma-aminobutyric acid type A receptor beta2 subunit)
- RFX7 (regulatory factor X7)
- CNNM2 (cyclin and CBS domain divalent metal cation transport mediator 2)
- SLC44A5 (solute carrier family 44 member 5)
- NPTX1 (neuronal pentraxin 1)
- CPEB2 (cytoplasmic polyadenylation element binding protein 2)
- EPAS1 (endothelial PAS domain protein 1)
- ARID1A (AT-rich interaction domain 1A)
- DOCK9 (dedicator of cytokinesis 9)
- C5orf24 (C5orf24 homolog)
- CERS6 (ceramide synthase 6)
- PBRM1 (polybromo 1)
- CDYL2 (chromodomain Y-like 2)
- RNF111 (ring finger protein 111)
- CELF6 (CUGBP Elav-like family member 6)
- NEDD4 (NEDD4 E3 ubiquitin protein ligase)
- WWC2 (WW and C2 domain containing 2)
- NELL1 (neural EGFL like 1)
- ARID1B (AT-rich interaction domain 1B)
- MDGA2 (MAM domain containing glycosylphosphatidylinositol anchor 2)
- DYRK1A (dual specificity tyrosine phosphorylation regulated kinase 1A)
- STAC (SH3 and cysteine rich domain)
- SYT10 (synaptotagmin 10)
- TRIM2 (tripartite motif containing 2)
- GREB1 (growth regulating estrogen receptor binding 1)
- RGL4 (ral guanine nucleotide dissociation stimulator like 4)
- RNF19A (ring finger protein 19A, RBR E3 ubiquitin protein ligase)
- EFEMP1 (EGF containing fibulin like extracellular matrix protein 1)
- FGF9 (fibroblast growth factor 9)
- ST8SIA4 (ST8 alpha-N-acetyl-neuraminide alpha-2,8-sialyltransferase 4)
- TAF4B (TATA-box binding protein associated factor 4b)
- FGF10 (fibroblast growth factor 10)
- RBMS1 (RNA binding motif single stranded interacting protein 1)
- FAM13C (family with sequence similarity 13 member C)
- CNTN4 (contactin 4)
- CPEB3 (cytoplasmic polyadenylation element binding protein 3)
- ATL2 (atlastin GTPase 2)
- MICAL3 (microtubule associated monooxygenase, calponin and LIM domain containing 3)
- CCDC144A
- KIF13A (kinesin family member 13A)
- NHLH2 (nescient helix-loop-helix 2)
- GOLPH3 (golgi phosphoprotein 3)
- INHBA (inhibin beta A subunit)
- GJD2 (gap junction protein delta 2)
- GOPC (golgi associated PDZ and coiled-coil motif containing)
- KCTD2 (potassium channel tetramerization domain containing 2)
- MKL2 (MKL1/myocardin like 2)
- ZNF618 (zinc finger protein 618)
- SBNO1 (strawberry notch homolog 1)
- GNPNAT1 (glucosamine-phosphate N-acetyltransferase 1)
- ZBTB7C (zinc finger and BTB domain containing 7C)
- PURA (purine rich element binding protein A)
- NAP1L5
- GSKIP (GSK3B interacting protein)
- PAX5 (paired box 5)
- SLC30A7 (solute carrier family 30 member 7)
- NR2E1 (nuclear receptor subfamily 2 group E member 1)
- CPEB4 (cytoplasmic polyadenylation element binding protein 4)
- FOXP1 (forkhead box P1)
- COL15A1 (collagen type XV alpha 1 chain)
- RAP1B (RAP1B, member of RAS oncogene family)
- FNIP1 (folliculin interacting protein 1)
- DPF3 (double PHD fingers 3)
- PHIP (pleckstrin homology domain interacting protein)
- VGLL4 (vestigial like family member 4)
- RASSF3 (Ras association domain family member 3)
- ZBTB38 (zinc finger and BTB domain containing 38)
- IGF2BP3 (insulin like growth factor 2 mRNA binding protein 3)
- NDRG1 (N-myc downstream regulated 1)
- MIER3 (MIER family member 3)
- FAF2 (Fas associated factor family member 2)
- ADAMTS5 (ADAM metallopeptidase with thrombospondin type 1 motif 5)
- TPM3 (tropomyosin 3)
- AEBP2 (AE binding protein 2)
- BCL6 (BCL6 transcription repressor)
- MMP16 (matrix metallopeptidase 16)
- LIN28A (lin-28 homolog A)
- IGF2BP2 (insulin like growth factor 2 mRNA binding protein 2)
- ASB7 (ankyrin repeat and SOCS box containing 7)
- STMN1 (stathmin 1)
- ARPC1A (actin related protein 2/3 complex subunit 1A)
- KLF5 (Kruppel like factor 5)
- AMBRA1 (autophagy and beclin 1 regulator 1)
- HOXA11 (homeobox A11)
- PPP6R3 (protein phosphatase 6 regulatory subunit 3)
- CSGALNACT1 (chondroitin sulfate N-acetylgalactosaminyltransferase 1)
- INHBB (inhibin beta B subunit)
- RBM24 (RNA binding motif protein 24)
- RNF144A (ring finger protein 144A)
- PHTF2 (putative homeodomain transcription factor 2)
- NR5A2 (nuclear receptor subfamily 5 group A member 2)
- ARID3B (AT-rich interaction domain 3B)
- SMARCD2 (SWI/SNF related, matrix associated, actin dependent regulator of chromatin, subfamily d, member 2)
- RYBP (RING1 and YY1 binding protein)
- NPR3 (natriuretic peptide receptor 3)
- TLK1 (tousled like kinase 1)
- TBPL1 (TATA-box binding protein like 1)
- EN1 (engrailed homeobox 1)
- ARFGEF3 (ARFGEF family member 3)
- PDE3B (phosphodiesterase 3B)
- ANGPT2 (angiopoietin 2)
- RIC3 (RIC3 acetylcholine receptor chaperone)
- TRERF1 (transcriptional regulating factor 1)
- FAM8A1 (family with sequence similarity 8 member A1)
- PDGFC (platelet derived growth factor C)
- DOLPP1 (dolichyldiphosphatase 1)
- ADPGK (ADP dependent glucokinase)
- RELCH (RAB11 binding and LisH domain, coiled-coil and HEAT repeat containing)
- HECTD1 (HECT domain E3 ubiquitin protein ligase 1)
- EIF5A2 (eukaryotic translation initiation factor 5A2)
- ZBTB41 (zinc finger and BTB domain containing 41)
- ARF6 (ADP ribosylation factor 6)
- CDK8 (cyclin dependent kinase 8)
- CSNK1A1 (casein kinase 1 alpha 1)
- CREBRF (CREB3 regulatory factor)
- DIO2 (deiodinase, iodothyronine type II)
- TENT5A (terminal nucleotidyltransferase 5A)
- CRIM1 (cysteine rich transmembrane BMP regulator 1)
- ASIC1 (acid sensing ion channel subunit 1)
- SNX25 (sorting nexin 25)
- GLTSCR1L (GLTSCR1 like)
- FXR1 (FMR1 autosomal homolog 1)
- EIF4E (eukaryotic translation initiation factor 4E)
- FGF14 (fibroblast growth factor 14)
- PIM3 (pim-3 oncogene)
- GPR137C (G protein-coupled receptor 137C)
- AMMECR1 (AMMECR nuclear protein 1)
- RTN4RL1 (reticulon 4 receptor like 1)
- SIK1 (salt inducible kinase 1)
- SIX5 (SIX homeobox 5)
- AP4E1 (adaptor related protein complex 4 epsilon 1 subunit)
- PSME3 (proteasome activator subunit 3)
- RHOA (ras homolog family member A)
- FAM199X (family with sequence similarity 199X)
- SOS1 (SOS Ras/Rac guanine nucleotide exchange factor 1)
- ARPP21 (cAMP regulated phosphoprotein 21)
- COL27A1 (collagen type XXVII alpha 1 chain)

Score weaker than -0.2, or not scored (283):
AAK1, AATK, ABI1, ABL2, ADAM10, ADAMTS3, ADGRA2, ADGRL2, AFF1, AGAP1, AKAIN1, AMER2, AMOTL1, AMOTL2, ANKH, ANKRD12, ARCN1, ARFGEF1, ARHGDIA, ASXL3, ATF2, ATG14, ATP1B1, ATP2B4, ATP8A1,
ATXN1, BAG4, BAZ2B, BMPER, BNC2, BRPF3, BTBD7, BTG1, C21orf91, C6orf106, CAP1, CAPZA1, CBLN3, CCDC126, CCSER1, CCSER2, CDC73, CDH11, CDK14, CEP350, CLIC4, CLVS1, CNKSR3, CNOT1, CNOT7,
CNP, CNTN3, COL18A1, COLEC12, CPEB1, CREB5, CREG2, CRTAP, CTDP1, CTNNA1, CUL4A, DDX3X, DDX3Y, DICER1, DR1, DUSP6, DYNC1LI2, DYRK2, EBF1, EFNA5, EIF4E3, ELAVL1, ELAVL2, ELAVL4, EN2,
EPHA7, ERG, ETS1, EXT1, FAM107B, FBN2, FBXO28, FBXO33, FBXW2, FLRT3, FMR1, FNDC3B, FOXG1, FOXN3, FOXRED2, FREM2, FRY, GAD1, GOT1, GPATCH8, GPBP1L1, GPC6, GRID1, GRID2, GSK3A,
H3-3B, HCFC2, HECW2, HIC2, HIPK1, HIPK3, ID4, IGF2R, IGFBP7, IL1RAPL1, INSIG1, ISL1, ITGA6, JADE2, JAKMIP2, KCNB1, KCNH5, KCNN3, KDM2A, KIAA1217, KIAA1549L, KIAA2013, KIF21A, KIF26B, KIF5C,
KPNB1, LARP1, LHFPL6, LHX5, LRBA, LRRC40, LRRC8C, LSM14A, MACIR, MAP1B, MAP3K1, MARCHF6, MEF2C, MFSD14A, MLLT3, MTF2, MYH9, MYLK, MYO9A, NAP1L1, NCBP3, NCOA2, NCOA3, NEO1, NFASC,
NFATC2, NFIA, NFIB, NLGN4, NRP1, NTNG1, NUTF2, OXSR1, PCDH1, PCDH10, PCDH7, PCDH9, PCSK5, PDE3A, PGAP1, PHAF1, PHF20L1, PHF21A, PHLDB2, PIK3CB, PIK3R3, PITPNC1, PKP4, PLAG1, POFUT2,
PPCS, PPM1A, PPP2R2A, PPP4R3A, PPTC7, PSMG1, PTBP2, PTBP3, PTCH1, PTMA, PTPRG, PTPRK, QKI, RAD9B, RAI14, RANBP17, RAP2A, RAP2C, RBFOX2, RBMS3, RC3H1, RCOR1, REST, RFX3, RHOBTB1,
RNF11, RNF19B, RNF38, RPS6KA6, RSPRY1, RUNDC3B, RUNX1T1, SACS, SDC2, SEMA6D, SENP6, SERAC1, SGMS1, SHPRH, SHROOM3, SIN3A, SLAIN2, SLC1A1, SLC20A2, SLITRK2, SLITRK4, SMAP2, SMPD3, SMURF2, SNRK,
SOCS5, SON, SP4, SPAG9, SPTLC2, SRSF1, STAM, STIM2, STT3B, SYNJ1, SYT1, SYT14, SYT4, TBC1D4, TENM1, TENM4, TET2, THBS2, TM9SF3, TMEM132D, TMEM200C, TNS1, TRAF3, TRAM1L1, TRIP12,
TRPM7, TSC22D2, UBE2H, UBE3A, UBE4B, UBFD1, UBN1, UBN2, UBR5, USP49, USP6, UTRN, VAV3, VCAN, VCL, VGLL2, VPS13B, WAPL, WARS2, WDR7, WSB1, XPR1, YAP1, ZBTB20, ZBTB34,
ZBTB37, ZBTB44, ZFHX3, ZFHX4, ZNF131, ZNF236, ZNF367, ZNRF2
